A KEGG organism pathway
Organism: Thioalkalivibrio nitratireducens (Prokaryotes > Bacteria > other Gammaproteobacteria > Thioalkalivibrio)
Derived from the reference map by orthology, which does not show that the pathway is active here.

## Interactions and regulation (reference wiring, genes placed by orthology)
Key: -> activation, -| inhibition, => induced expression, =| repressed expression, --- binding, -+- dissociation, ..> indirect effect, -/- lost interaction, ... state change.
crp_[H]/crp_[C] => zur_[H]

## Genes
hfq_[H] (TVNIR_2777): RNA-binding protein Hfq [K03666]
trpE_[H] (TVNIR_0354): Anthranilate synthase, aminase component [K01657; EC 4.1.3.27]
trpG_[H] (TVNIR_0358): Anthranilate synthase, amidotransferase component; Para-aminobenzoate synthase, amidotransferase component [K01658; EC 4.1.3.27]
aroG_[H] (TVNIR_2627): 2-keto-3-deoxy-D-arabino-heptulosonate-7-phosphate synthase I alpha [K01626; EC 2.5.1.54]
lsrG_[H] (TVNIR_3137): Antibiotic biosynthesis monooxygenase [K11530; EC 5.3.1.32]
TVNIR_0881: Long-chain-fatty-acid--CoA ligase [K01897; EC 6.2.1.3]
TVNIR_1037: Long-chain-fatty-acid--CoA ligase [K01897; EC 6.2.1.3]
TVNIR_1095: Long-chain-fatty-acid--CoA ligase [K01897; EC 6.2.1.3]
crp_[H] (TVNIR_0361): CRP transcriptional dual regulator/cyclic AMP receptor protein [K10914]
crp_[C] (TVNIR_2063): cAMP-binding proteins - catabolite gene activator and regulatory subunit of cAMP-dependent protein kinase [K10914]
zur_[H] (TVNIR_3563): Zinc uptake regulation protein ZUR [K09823]
ribBA_[H] (TVNIR_1316): 3,4-dihydroxy-2-butanone 4-phosphate synthase / GTP cyclohydrolase II [K01497; EC 3.5.4.25]
TVNIR_2876: Diaminohydroxyphosphoribosylaminopyrimidine deaminase / 5-amino-6-(5-phosphoribosylamino)uracil reductase [K11752; EC 3.5.4.26, 1.1.1.193]
TVNIR_2356: solute binding protein-like protein [K02035]
appB_[H] (TVNIR_2357): Oligopeptide transport system permease protein OppB [K02033]
gsiD_[H] (TVNIR_2358): Dipeptide transport system permease protein DppC [K02034]
dppD_[H] (TVNIR_2359): oligopeptide/dipeptide ABC transporter, ATPase subunit [K02031]
appF_[H] (TVNIR_2360): Dipeptide transport ATP-binding protein DppF [K02032]
oxaA_[H] (TVNIR_3807): Inner membrane protein translocase component YidC, long form [K03217]
TVNIR_0133: peptidase S8 and S53, subtilisin, kexin, sedolisin [K14645; EC 3.4.21.-]
secE_[H] (TVNIR_2587): Preprotein translocase subunit SecE [K03073]
secG_[H] (TVNIR_3127): Preprotein translocase subunit SecG [K03075]
secY_[H] (TVNIR_2554): Preprotein translocase secY subunit [K03076]
yajC_[H] (TVNIR_2253): Preprotein translocase subunit YajC [K03210]
secA_[H] (TVNIR_2595): Protein export cytoplasm protein SecA ATPase RNA helicase [K03070; EC 7.4.2.8]
ftsY_[H] (TVNIR_0208): Signal recognition particle receptor protein FtsY (alpha subunit) [K03110]
secB_[H] (TVNIR_3732): Protein export cytoplasm chaperone protein (SecB, maintains protein to be exported in unfolded state) [K03071]
ffh_[H] (TVNIR_3425): Signal recognition particle, subunit Ffh SRP54 [K03106; EC 3.6.5.4]

The pathway described above: Quorum sensing - Thioalkalivibrio nitratireducens
KEGG pathway tni02024
Class: Cellular Processes > Cellular community - prokaryotes
